# Multi-process regulation > G-protein-dependent signalling > heterotrimeric G-protein complex > component beta

Organism: Eucalyptus grandis
Source: MapMan bin assignment (PLAZA 5.0)

Genes assigned to this bin (1):
- LOC104418830 (guanine nucleotide-binding protein subunit beta-2)

Identifier: 27.9.2.3
Parent bin: Multi-process regulation > G-protein-dependent signalling > heterotrimeric G-protein complex
